Bacteriochlorophyll biosynthesis (light-independent) in Roseobacter litoralis Och 149

Class: Porphyrin-containing compound metabolism. Proteins placed by automatic annotation (unreviewed entries).

Member: ferredoxin:protochlorophyllide reductase (ATP-dependent) (EC 1.3.7.7). Genes: bchN (RLO149_p940710, F7ZM79), bchB (RLO149_p940720, F7ZM80), bchL (RLO149_p940740, F7ZM82)
  chlorophyllide a + oxidized 2[4Fe-4S]-[ferredoxin] + 2 ADP + 2 phosphate = protochlorophyllide a + reduced 2[4Fe-4S]-[ferredoxin] + 2 ATP + 2 H2O [RHEA:28202]
Member: magnesium-protoporphyrin IX monomethyl ester (oxidative) cyclase (EC 1.14.13.81). Genes: acsF (RLO149_p940810, F7ZM89)
  Mg-protoporphyrin IX 13-monomethyl ester + 3 NADPH + 3 O2 + 2 H(+) = 3,8-divinyl protochlorophyllide a + 3 NADP(+) + 5 H2O [RHEA:33235]
